Organism: Salegentibacter salinarum. Proteins placed by automatic annotation (unreviewed entries).

Sub-pathway: 2-dehydro-3-deoxy-D-gluconate from pectin
Step 1 of 5: pectinesterase (EC 3.1.1.11). Genes: APR41_08850 (A0A2N0TNY1), APR41_08765 (A0A2N0TNZ1)
  [(1->4)-alpha-D-galacturonosyl methyl ester](n) + n H2O = [(1->4)-alpha-D-galacturonosyl](n) + n methanol + n H(+) [RHEA:22380]
Step 4 of 5: 5-dehydro-4-deoxy-D-glucuronate isomerase (EC 5.3.1.17). Genes: kduI (APR41_08785, A0A2N0TNX7)
  5-dehydro-4-deoxy-D-glucuronate = 3-deoxy-D-glycero-2,5-hexodiulosonate [RHEA:23896]

Pathway: pectin degradation (glycan metabolism) in Salegentibacter salinarum.
